L-histidine degradation into L-glutamate in Amycolatopsis dendrobii

Class: Amino-acid degradation. Proteins placed by automatic annotation (unreviewed entries).

Sub-pathway: N-formimidoyl-L-glutamate from L-histidine
Step 1 of 3: histidine ammonia-lyase (EC 4.3.1.3). Genes: hutH (H4281_35980, A0A7W3ZF00)
  L-histidine = trans-urocanate + NH4(+) [RHEA:21232]
Step 2 of 3: urocanate hydratase (EC 4.2.1.49). Genes: hutU (H4281_35975, A0A7W3ZF03)
  4-imidazolone-5-propanoate = trans-urocanate + H2O [RHEA:13101]
Step 3 of 3: imidazolonepropionase (EC 3.5.2.7). Genes: hutI (H4281_35960, A0A7W3W497)
  4-imidazolone-5-propanoate + H2O = N-formimidoyl-L-glutamate [RHEA:23660]

Sub-pathway: L-glutamate from N-formimidoyl-L-glutamate (hydrolase route)
Step 1 of 1: formimidoylglutamase (EC 3.5.3.8). Genes: hutG (H4281_34460, A0A7W3ZE66)
  N-formimidoyl-L-glutamate + H2O = formamide + L-glutamate [RHEA:22492]
